Isopentenyl diphosphate biosynthesis via mevalonate pathway in Rostratula benghalensis

Class: Isoprenoid biosynthesis. Proteins placed by automatic annotation (unreviewed entries).

Sub-pathway: isopentenyl diphosphate from (R)-mevalonate
Step 1 of 3: mevalonate kinase (EC 2.7.1.36). Genes: Mvk (ROSBEN_R07309, A0A7L0CL83)
  (R)-mevalonate + ATP = (R)-5-phosphomevalonate + ADP + H(+) [RHEA:17065]

Not placed at a step:
Other members. Genes: Pmvk (ROSBEN_R10925, A0A7L0DFZ3)
